MapMan bin: Cell division > cytokinesis > cell-plate formation > SNARE cell-plate vesicle fusion complex
Species: Oryza sativa Japonica Group
Database: MapMan bin assignment (MapMan store resource 541)
Identifier: 13.4.2.3
Parent bin: Cell division > cytokinesis > cell-plate formation
Child terms with annotated genes: Cell division > cytokinesis > cell-plate formation > SNARE cell-plate vesicle fusion complex > Qa-SNARE component KNOLLE (1); Cell division > cytokinesis > cell-plate formation > SNARE cell-plate vesicle fusion complex > Qb-SNARE component NPSN11 (1); Cell division > cytokinesis > cell-plate formation > SNARE cell-plate vesicle fusion complex > Qc-SNARE component SYP71 (3); Cell division > cytokinesis > cell-plate formation > SNARE cell-plate vesicle fusion complex > R-SNARE component VAMP721/VAMP722 (5)

Cell division > cytokinesis > cell-plate formation > SNARE cell-plate vesicle fusion complex > Qa-SNARE component KNOLLE (1):
LOC107276918

Cell division > cytokinesis > cell-plate formation > SNARE cell-plate vesicle fusion complex > Qb-SNARE component NPSN11 (1):
LOC9267986

Cell division > cytokinesis > cell-plate formation > SNARE cell-plate vesicle fusion complex > Qc-SNARE component SYP71 (3):
LOC4324146 LOC4339549 LOC4346842

Cell division > cytokinesis > cell-plate formation > SNARE cell-plate vesicle fusion complex > R-SNARE component VAMP721/VAMP722 (5):
- LOC4331733 (putative vesicle-associated membrane protein 726)
- LOC4342638 (vesicle-associated membrane protein 721)
- LOC4352920 (vesicle-associated membrane protein 721)
- LOC4334472 (vesicle-associated membrane protein 721)
- LOC4342836 (vesicle-associated membrane protein 724)
